Urate degradation in Pontivivens marinum

Class: Purine metabolism. Proteins placed by automatic annotation (unreviewed entries).

Other members. Genes: SAMN06273572_105125 (A0A2C9CTV8)
